3,8-divinyl-chlorophyllide a biosynthesis I (aerobic, light-dependent)

Organism: Zea mays CML277
Source: MaizeGDB_E2P2_CML277 E2P2 pathway table (computationally predicted pathway/genome database)

Reactions in order:
1. uroporphyrinogen-III + 4 H+ => coproporphyrinogen III + 4 CO2 (EC 4.1.1.37; UROGENDECARBOX-RXN)
   enzyme: uroporphyrinogen decarboxylase, encoded by Zm00024ab016740, Zm00024ab108430, Zm00024ab162340, Zm00024ab203930, Zm00024ab366240, Zm00024ab366250, Zm00024ab366270, Zm00024ab366280, Zm00024ab366300, Zm00024ab366310, Zm00024ab439370
2. coproporphyrinogen III + dioxygen + 2 H+ => protoporphyrinogen IX + 2 CO2 + 2 H2O (EC 1.3.3.3; RXN0-1461)
   enzyme: coproporphyrinogen oxidase, encoded by Zm00024ab072030, Zm00024ab440980
3. protoporphyrinogen IX + 3 dioxygen => protoporphyrin IX + 3 hydrogen peroxide (EC 1.3.3.4; PROTOPORGENOXI-RXN)
   enzyme: protoporphyrinogen oxidase, encoded by Zm00024ab080190, Zm00024ab131530, Zm00024ab131540, Zm00024ab339420
4. ATP + protoporphyrin IX + Mg2+ + H2O => 3 H+ + Mg-protoporphyrin + phosphate + ADP (EC 6.6.1.1; RXN1F-20)
   enzyme: magnesium chelatase, encoded by Zm00024ab067400, Zm00024ab215620, Zm00024ab417050, Zm00024ab444180
5. S-adenosyl-L-methionine + Mg-protoporphyrin => S-adenosyl-L-homocysteine + magnesium-protoporphyrin IX 13-monomethyl ester (EC 2.1.1.11; RXN-MG-PROTOPORPHYRIN-METHYLESTER-SYN)
   enzyme: magnesium protoporphyrin IX methyltransferase, encoded by Zm00024ab274770
6. magnesium-protoporphyrin IX 13-monomethyl ester + dioxygen + NADPH + H+ => 131-hydroxy-magnesium-protoporphyrin IX 13-monomethyl ester + NADP+ + H2O (EC 1.14.13.81; RXN-5282)
   no enzyme is linked to this step in the database
7. 131-hydroxy-magnesium-protoporphyrin IX 13-monomethyl ester + NADPH + H+ + dioxygen => 131-oxo-magnesium-protoporphyrin IX 13-monomethyl ester + NADP+ + 2 H2O (EC 1.14.13.81; RXN-5283)
   no enzyme is linked to this step in the database
8. 131-oxo-magnesium-protoporphyrin IX 13-monomethyl ester + dioxygen + NADPH => 3,8-divinyl protochlorophyllide a + NADP+ + 2 H2O (EC 1.14.13.81; RXN-5284)
   no enzyme is linked to this step in the database
9. 3,8-divinyl protochlorophyllide a + NADPH + H+ + hν => NADP+ + 3,8-divinyl chlorophyllide a (EC 1.3.1.33; RXN-5285)
   enzyme: protochlorophyllide reductase, encoded by Zm00024ab045330, Zm00024ab067080, Zm00024ab224380

Genes (25): Zm00024ab016740, Zm00024ab108430, Zm00024ab162340, Zm00024ab203930, Zm00024ab366240, Zm00024ab366250, Zm00024ab366270, Zm00024ab366280, Zm00024ab366300, Zm00024ab366310, Zm00024ab439370, Zm00024ab072030, Zm00024ab440980, Zm00024ab080190, Zm00024ab131530, Zm00024ab131540, Zm00024ab339420, Zm00024ab067400, Zm00024ab215620, Zm00024ab417050, Zm00024ab444180, Zm00024ab274770, Zm00024ab045330, Zm00024ab067080, Zm00024ab224380

Identifier: CHLOROPHYLL-SYN
Synonyms: light-dependent aerobic 3,8-divinyl-chlorophyllide a biosynthesis I; light-dependent aerobic chlorophyllide a biosynthesis I
Pathway class: Chlorophyllide a Biosynthesis
Linked pathways: chlorophyllide a -> chlorophyll a biosynthesis I; uroporphyrinogen-III -> tetrapyrrole biosynthesis I (from glutamate)
Evidence in the reference record: computational, experimental
References: PMID 1392602, 7889936, 20127142, 8616232

Summary (from the reference record of this pathway):
General Information: Chlorophyll is a green photosynthetic pigment found in photosynthetic plants, algae, and bacteria. Its name is derived from ancient Greek: chloros = green and phyllon = leaf. Chlorophyll absorbs mostly in the blue and, to a lesser extent, red portions of the electromagnetic spectrum, hence its intense green color. There are several variants of chlorophyll (for example, see chlorophyll cycle for the biosynthesis of chlorophyll b and bacteriochlorophyll a biosynthesis for the biosynthesis of bacteriochlorophyll a). T This pathway describes the formation of chlorophyllide a, an important intermediate in the biosynthesis of all chlorophylls. About This Pathway The biosynthetic pathway of chlorophylls begins with the condensation of eight molecules of 5-aminolevulinate (ALA, originating from L-glutamate) to uroporphyrinogen-III, the first cyclic tetrapyrrole (see tetrapyrrole biosynthesis I (from glutamate)). This compound is then sequentially converted to protoporphyrin IX, which is the branch-point intermediate to hemes and chlorophylls. The incorporation of Mg2+ into protoporphyrin IX occurs at the next step, resulting in the formation of Mg-protoporphyrin (MgP). A methyl transferase subsequently converts MgP into magnesium-protoporphyrin IX 13-monomethyl ester (MgPMME), which is the substrate for a cyclase reaction, involving molecular oxygen. The cyclase forms 3,8-divinyl protochlorophyllide a, an intermediate that contains a fifth ring (ring E), characteristic of all chlorophylls. Finally, a combined action by 3,8-divinyl protochlorophyllide a 8-vinyl-reductase (NADPH) and protochlorophyllide oxidoreductase results in the light-dependent formation of chlorophyllide a. This biosynthetic pathway, which occurs in all aerobic photosynthetic organisms, has been described through genetic analysis of bacterial mutants and in vitro reconstitution of individual reactions [PMID 9442890, 12242396, 14617630].
